Transport, Outer Membrane in Paenibacillus sanguinis 2301083 DSM 16941
Subsystem of EMBL GEMs Paenibacillus sanguinis 2301083 DSM 16941, a genome-scale metabolic model of Paenibacillus sanguinis 2301083 DSM 16941. It holds 16 reactions and 2 genes.
The model file names no subsystems; reactions are grouped by the subsystem or pathway that their identifiers have in BiGG, VMH, KEGG or MetaCyc, so a group may be only a fragment of its pathway.

reaction | equation | compartment | EC | gene rule | PMID
Ketogluconate transport via diffusion  extracellular to periplasm | 2-Dehydro-D-gluconate [extracellular space] <-> 2-Dehydro-D-gluconate [periplasm] | several | - | - | -
3-methylbutanoic acid transport via diffusion (extracellular to periplasm) | 3-Methylbutanoic acid [extracellular space] <-> 3-Methylbutanoic acid [periplasm] | several | - | WP_018753763.1 | -
3OXOADPt LPAREN ex RPAREN | 3-Oxoadipate [extracellular space] <-> 3-Oxoadipate [periplasm] | several | - | - | -
4-Hydroxybenzoate transport (extracellular) | 4-Hydroxybenzoate [extracellular space] <-> 4-Hydroxybenzoate [periplasm] | several | - | WP_018753763.1 | -
Adenosine transport via diffusion (extracellular to periplasm) | Adenosine [extracellular space] <-> Adenosine [periplasm] | several | - | - | -
Butanol transport via diffusion (extracellular to periplasm) | Butanol [extracellular space] <-> Butanol [periplasm] | several | - | WP_018753763.1 | -
Benzoate transport via diffusion (extracellular to periplasm) | Benzoate [extracellular space] <-> Benzoate [periplasm] | several | - | WP_018753763.1 | -
Catechol transport via diffusion  extracellular to periplasm | Catechol [extracellular space] <-> Catechol [periplasm] | several | - | - | -
Coprogen transport via ton system (extracellular) | Coprogen [extracellular space] + H+ [periplasm] -> H+ [cytosol] + Coprogen [periplasm] | several | - | - | -
Cromate transport via diffusion (extracellular to periplasm) | Chromate [extracellular space] <-> Chromate [periplasm] | several | - | WP_018753763.1 | -
Guanine transport via diffusion (extracellular to periplasm) | Guanine [extracellular space] <-> Guanine [periplasm] | several | - | WP_018753763.1 | -
4-hydroxyphenylacetate transport via diffusion (extracellular to periplasm) | 4-Hydroxyphenylacetate [extracellular space] <-> 4-Hydroxyphenylacetate [periplasm] | several | - | WP_018750544.1 | -
Oxalate:Formate antiporter (extracellular to periplasm) | Oxalate [extracellular space] <-> Oxalate [periplasm] | several | - | WP_018753763.1 | -
Salmochelin S4 Fe III transport via ton system extracellular | H+ [periplasm] + Salmochelin-S4-Fe-III [extracellular space] -> H+ [cytosol] + Salmochelin-S4-Fe-III [periplasm] | several | - | - | -
Toluene  outer membrane porin transport | Toluene [extracellular space] <-> Toluene [periplasm] | several | - | WP_018753763.1 | -
Uridine transport via diffusion (extracellular to periplasm) | Uridine [extracellular space] <-> Uridine [periplasm] | several | - | - | -

Genes: WP_018753763.1, WP_018750544.1